Secondary metabolism > phenolics > flavonoid biosynthesis > flavonols > flavonol synthase
Eragrostis curvula, MapMan bin assignment (PLAZA 5.0)

Identifier: 9.2.2.6.1
Parent bin: Secondary metabolism > phenolics > flavonoid biosynthesis > flavonols

Genes assigned to this bin (8):
EJB05_20184, EJB05_22278, EJB05_20182, EJB05_22415, EJB05_20188, EJB05_49236, EJB05_50304, EJB05_20199
